Pathway: Ether lipid metabolism - Marasmius oreades (fairy-ring mushroom)
KEGG pathway more00565
Organism: Marasmius oreades (fairy-ring mushroom) (Eukaryotes > Fungi > Basidiomycetes > Agaricomycetes)
The steps and any description are KEGG's general ones. This genome's genes are matched to them by orthology.
Class: Metabolism > Lipid metabolism

## Reactions
* O-1-Alk-1-enyl-2-acyl-sn-glycero-3-phosphoethanolamine <=> 1-Alkenyl-2-acylglycerol. O-1-Alk-1-enyl-2-acyl-sn-glycero-3-phosphoethanolamine + CMP <=> 1-Alkenyl-2-acylglycerol + CDP-ethanolamine (R07384, EC 2.7.8.1). Catalysed by ethanolaminephosphotransferase: E1B28_001919 (66070995).
* O-1-Alk-1-enyl-2-acyl-sn-glycero-3-phosphoethanolamine => 2-Acyl-1-(1-alkenyl)-sn-glycero-3-phosphate. O-1-Alk-1-enyl-2-acyl-sn-glycero-3-phosphoethanolamine + H2O <=> 2-Acyl-1-(1-alkenyl)-sn-glycero-3-phosphate + Ethanolamine (R07385, EC 3.1.4.4). Catalysed by phospholipase D1/2: E1B28_002985 (66072061), E1B28_012546 (66081621).
* 2-Acetyl-1-alkyl-sn-glycero-3-phosphocholine => 1-Organyl-2-lyso-sn-glycero-3-phosphocholine. 2-Acetyl-1-alkyl-sn-glycero-3-phosphocholine + H2O <=> 1-Organyl-2-lyso-sn-glycero-3-phosphocholine + Acetate (R04452, EC 3.1.1.47). Catalysed by platelet-activating factor acetylhydrolase: E1B28_004174 (66073250); platelet-activating factor acetylhydrolase IB subunit alpha: E1B28_003138 (66072214), E1B28_010195 (66079271).
* 1-Organyl-2-lyso-sn-glycero-3-phosphocholine => 2-Acetyl-1-alkyl-sn-glycero-3-phosphocholine. Acetyl-CoA + 1-Organyl-2-lyso-sn-glycero-3-phosphocholine <=> CoA + 2-Acetyl-1-alkyl-sn-glycero-3-phosphocholine (R03437, EC 2.3.1.67). Catalysed by lysophospholipid acyltransferase: E1B28_004028 (66073104).
* 1-Alkyl-2-acylglycerol => 1-Alkyl-2-acylglycerophosphoethanolamine. CDP-ethanolamine + 1-Alkyl-2-acylglycerol <=> CMP + 1-Alkyl-2-acylglycerophosphoethanolamine (R06364, EC 2.7.8.1). Catalysed by ethanolaminephosphotransferase: E1B28_001919.
* O-Alkylglycerone phosphate => 1-Alkyl-sn-glycero-3-phosphate. 1-Alkyl-sn-glycero-3-phosphate + NADP+ <=> O-Alkylglycerone phosphate + NADPH + H+ (R04360, EC 1.1.1.101). Catalysed by 1-acylglycerone phosphate reductase: E1B28_001719 (66070795).
